A KEGG organism pathway
Organism: Paracoccus sanguinis (Prokaryotes > Bacteria > Alphaproteobacteria > Paracoccus)
Projected from a reference pathway through KEGG orthologs, so not all of it need apply to this organism.

[Genes]
  nth (HGN31_03985): endonuclease III [K10773; EC 3.2.2.-, 4.2.99.18]
  HGN31_13705: uracil-DNA glycosylase [K03648; EC 3.2.2.27]
  mutY (HGN31_10540): A/G-specific adenine glycosylase [K03575; EC 3.2.2.31]
  mutM (HGN31_12580): bifunctional DNA-formamidopyrimidine glycosylase/DNA-(apurinic or apyrimidinic site) lyase [K10563; EC 3.2.2.23, 4.2.99.18]
  HGN31_12310: DNA-3-methyladenine glycosylase 2 family protein [K01247; EC 3.2.2.21]
  HGN31_10625: DNA-3-methyladenine glycosylase I [K01246; EC 3.2.2.20]
  HGN31_09200: uracil-DNA glycosylase [K21929; EC 3.2.2.27]
  HGN31_13195: UdgX family uracil-DNA binding protein [K21929; EC 3.2.2.27]
  xth (HGN31_04235): exodeoxyribonuclease III [K01142; EC 3.1.11.2]
  HGN31_10010: exodeoxyribonuclease III [K01142; EC 3.1.11.2]
  polA (HGN31_14030): DNA polymerase I [K02335; EC 2.7.7.7]
  recJ (HGN31_14435): single-stranded-DNA-specific exonuclease RecJ [K07462; EC 3.1.-.-]
  ligA (HGN31_03395): NAD-dependent DNA ligase LigA [K01972; EC 6.5.1.2]

This pathway is Base excision repair - Paracoccus sanguinis.
KEGG pathway psan03410
Class: Genetic Information Processing > Replication and repair
